A KEGG organism pathway
Organism: Propioniciclava coleopterorum (Prokaryotes > Bacteria > Actinomycetota > Propioniciclava)
Genes are placed on KEGG's reference pathway by orthology. The organism may not use every step.
Only part of this genome's gene assignments is listed here.

Reactions:
  Dolichyl phosphate D-mannose + [Protein]-L-serine => (Man)1 (Ser/Thr)1. Dolichyl phosphate D-mannose + [Protein]-L-serine <=> Dolichyl phosphate + G13027 (R07620, EC 2.4.1.109). Catalysed by dolichyl-phosphate-mannose-protein mannosyltransferase: G7070_04265.

The pathway described above: Mannose type O-glycan biosynthesis - Propioniciclava coleopterorum
KEGG pathway prv00515
Class: Metabolism > Glycan biosynthesis and metabolism

Biosynthesis of mammalian O-mannosyl glycans is initiated by the transfer of mannose from mannose-P-Dol to serine or threonine residue, followed by extensions with N-acetylglucosamine (GlcNAc) and galactose (Gal) to generate core M1, M2 and M3 glycans. Core M1 and M2 glycans can then be further attached by fucose residues, sialic acid terminals and sulfatded glucuroinc acid terminals. Core M3 glycan is involved in the synthesis of alpha-dystroglycan, a heavily glycosylated protein found in muscle and brain tissues. Core M3 glycan contains a tandem repeat of ribitol 5-phosphate (Rbo5P) and -alpha3-GlcA-beta3-Xyl- repeating structures. Defects of genes encoding core glycans and modified core M3 glycans are associated with various congenital diseases, such as muscular dystrophies caused by reduced O-mannosylation of alpha-dystroglycan in skeletal muscles.
